Organism: Spiribacter vilamensis. Proteins placed by automatic annotation (unreviewed entries).

Sub-pathway: L-serine from 3-phospho-D-glycerate
Step 1 of 3: phosphoglycerate dehydrogenase (EC 1.1.1.95); 2-oxoglutarate reductase (EC 1.1.1.399). Genes: EV698_1083 (A0A4Q8D0G4)
  (2R)-3-phosphoglycerate + NAD(+) = 3-phosphooxypyruvate + NADH + H(+) [RHEA:12641]
  (R)-2-hydroxyglutarate + NAD(+) = 2-oxoglutarate + NADH + H(+) [RHEA:49612]
Step 2 of 3: phosphoserine transaminase (EC 2.6.1.52). Genes: serC (EV698_1084, A0A4Q8D0M7)
  O-phospho-L-serine + 2-oxoglutarate = 3-phosphooxypyruvate + L-glutamate [RHEA:14329]
  4-(phosphooxy)-L-threonine + 2-oxoglutarate = (R)-3-hydroxy-2-oxo-4-phosphooxybutanoate + L-glutamate [RHEA:16573]
Step 3 of 3: phosphoserine phosphatase (EC 3.1.3.3). Genes: EV698_0245 (A0A4Q8CYE8)
  O-phospho-D-serine + H2O = D-serine + phosphate [RHEA:24873]
  O-phospho-L-serine + H2O = L-serine + phosphate [RHEA:21208]

Pathway: L-serine biosynthesis (amino-acid biosynthesis) in Spiribacter vilamensis.
